EMBL GEMs Flaviramulus basaltis DSM 18180: 4 hydroxyphenylacetate catabolism
Organism: Flaviramulus basaltis DSM 18180
4 reactions and 4 genes.
The model file names no subsystems; reactions are grouped by the subsystem or pathway that their identifiers have in BiGG, VMH, KEGG or MetaCyc, so a group may be only a fragment of its pathway.

1. 3 4 dihydroxyphenylacetate 2 3 dioxygenase, EC 1.13.11.15
   O2 + 3-4-Dihydroxyphenylacetate -> H+ + 2-Hydroxy-5-carboxymethylmuconate-Semialdehyde  (cytosol)
   Genes: WP_072403555.1

2. 4 carboxy 2 hydroxymuconate 6 semialdehyde dehydrogenase, EC 1.2.1.60
   H2O + Nicotinamide adenine dinucleotide + 2-Hydroxy-5-carboxymethylmuconate-Semialdehyde -> 2 H+ + Nicotinamide adenine dinucleotide - reduced + 5-Carboxymethyl-2-hydroxymuconate  (cytosol)
   Genes: WP_072402955.1

3. 5 carboxymethyl 2 hydroxymuconate delta isomerase, EC 5.3.3.10
   5-Carboxymethyl-2-hydroxymuconate -> 5-Carboxy-2-oxohept-3-enedioate  (cytosol)
   Genes: WP_072400840.1

4. 5 carboxy 2 oxohept 3 enedioate decarboxylation
   H+ + 5-Carboxy-2-oxohept-3-enedioate -> CO2 + 2-Hydroxyhepta-2-4-dienedioate  (cytosol)
   Genes: WP_072401402.1

Genes: WP_072402955.1, WP_072400840.1, WP_072403555.1, WP_072401402.1